Glycolysis in Taishania pollutisoli

Class: Carbohydrate degradation. Proteins placed by automatic annotation (unreviewed entries).

Sub-pathway: D-glyceraldehyde 3-phosphate and glycerone phosphate from D-glucose
Step 3 of 4: 6-phosphofructokinase (EC 2.7.1.11). Genes: pfkA (H9Y05_11245, A0A8J6TTM5)
  beta-D-fructose 6-phosphate + ATP = beta-D-fructose 1,6-bisphosphate + ADP + H(+) [RHEA:16109]
Step 4 of 4: fructose-bisphosphate aldolase (EC 4.1.2.13). Genes: fbaA (H9Y05_08870, A0A8J6U2A4)
  beta-D-fructose 1,6-bisphosphate = D-glyceraldehyde 3-phosphate + dihydroxyacetone phosphate [RHEA:14729]

Sub-pathway: D-glyceraldehyde 3-phosphate from glycerone phosphate
Step 1 of 1: triose-phosphate isomerase (EC 5.3.1.1). Genes: tpiA (H9Y05_04960, A0A8J6P861)
  D-glyceraldehyde 3-phosphate = dihydroxyacetone phosphate [RHEA:18585]

Sub-pathway: pyruvate from D-glyceraldehyde 3-phosphate
Step 2 of 5: phosphoglycerate kinase (EC 2.7.2.3). Genes: pgk (H9Y05_03400, A0A8J6TRU3)
  (2R)-3-phosphoglycerate + ATP = (2R)-3-phospho-glyceroyl phosphate + ADP [RHEA:14801]
Step 3 of 5: phosphoglycerate mutase (2,3-diphosphoglycerate-dependent) (EC 5.4.2.11); phosphoglycerate mutase (2,3-diphosphoglycerate-independent) (EC 5.4.2.12). Genes: gpmI (H9Y05_13520, A0A8J6PKE4)
  (2R)-2-phosphoglycerate = (2R)-3-phosphoglycerate [RHEA:15901]
Step 4 of 5: phosphopyruvate hydratase (EC 4.2.1.11). Genes: eno (H9Y05_01555, A0A8J6PMZ0)
  (2R)-2-phosphoglycerate = phosphoenolpyruvate + H2O [RHEA:10164]
Step 5 of 5: pyruvate kinase (EC 2.7.1.40). Genes: pyk (H9Y05_02540, A0A8J6P4D7)
  pyruvate + ATP = phosphoenolpyruvate + ADP + H(+) [RHEA:18157]
